MapMan bin: Photosynthesis > photophosphorylation > cytochrome b6/f complex > assembly > CCB cytochrome b6 maturation system (system IV) > CCB4 component
Species: Galdieria sulphuraria
Database: MapMan bin assignment (Mercator4 X4, Ensembl Plants 39)
Identifier: 1.1.2.9.1.4
Parent bin: Photosynthesis > photophosphorylation > cytochrome b6/f complex > assembly > CCB cytochrome b6 maturation system (system IV)

Genes assigned to this bin (1):
- Gasu_32990 (cytochrome c biogenesis protein, putative, Ccb2)
